Organism: Aquicella lusitana. Proteins placed by automatic annotation (unreviewed entries).

Member: apolipoprotein N-acyltransferase (EC 2.3.1.269). Genes: lnt (C8D86_11229, A0A370GGB2)
  N-terminal S-1,2-diacyl-sn-glyceryl-L-cysteinyl-[lipoprotein] + a glycerophospholipid = N-acyl-S-1,2-diacyl-sn-glyceryl-L-cysteinyl-[lipoprotein] + a 2-acyl-sn-glycero-3-phospholipid + H(+) [RHEA:48228]

Pathway: lipoprotein biosynthesis (N-acyl transfer) (protein modification) in Aquicella lusitana.
